Methylglyoxal Metabolism in Nocardiopsis baichengensis YIM 90130
Subsystem of EMBL GEMs Nocardiopsis baichengensis YIM 90130, a genome-scale metabolic model of Nocardiopsis baichengensis YIM 90130. It holds 4 reactions and 7 genes.
The model file names no subsystems; reactions are grouped by the subsystem or pathway that their identifiers have in BiGG, VMH, KEGG or MetaCyc, so a group may be only a fragment of its pathway.

reaction | equation | compartment | EC | gene rule | PMID
GLYOX: Hydroxyacylglutathione hydrolase | H2O + (R)-S-Lactoylglutathione => Reduced glutathione + H+ + D-Lactate | cytosol | 3.1.2.6 | WP_017557257.1 or WP_017559280.1 | -
LCARR: Lacaldehyde reductase (R-propane-1,2-diol forming) | H+ + D-Lactaldehyde + NADH <=> (R)-Propane-1,2-diol + NAD+ | cytosol | 1.1.1.77 | - | -
MGSA: Methylglyoxal synthase | Dihydroxyacetone phosphate => Methylglyoxal + Phosphate | cytosol | 4.2.3.3 | WP_017556757.1 (can also be spontaneous) | -
ALR2: Aldose reductase (methylglyoxal) | H+ + Methylglyoxal + NADPH => Acetol + NADP+ | cytosol | 1.1.1.- | WP_017536958.1 or WP_017537082.1 or WP_017541666.1 or WP_017557753.1 | -

Genes: WP_017536958.1, WP_017537082.1, WP_017541666.1, WP_017557753.1, WP_017557257.1, WP_017559280.1, WP_017556757.1